Serratia sp. K-M0260
====================

Carbohydrate-active enzymes of this genome, by CAZy family (locus or protein name [GenBank protein]).
Taxonomy ID: 3112561
Lineage: cellular organisms; Bacteria; Pseudomonadati; Pseudomonadota; Gammaproteobacteria; Enterobacterales; Yersiniaceae; Serratia; unclassified Serratia (in: enterobacteria)
Glycoside Hydrolases (GH) in 53 proteins; GlycosylTransferases (GT) in 52 proteins; Carbohydrate Esterases (CE) in 3 proteins; Auxiliary Activitys (AA) in 2 proteins; Carbohydrate-Binding Modules (CBM) in 13 proteins

GH1
  VOT20_00490 (AscB) [WRV56404.1]
  VOT20_12380 [WRV58596.1]
  VOT20_02410 [WRV56749.1]
  VOT20_03800 [WRV57016.1]
GH2
  VOT20_09835 (EbgA) [WRV58124.1]
  VOT20_16190 [WRV54729.1]
GH3
  VOT20_11345 [WRV58404.1]
  VOT20_09555 (NagZ) [WRV58077.1]
  VOT20_06540 (BglX) [WRV57517.1]
GH4
  VOT20_15810 [WRV54662.1]
  VOT20_23000 [WRV55997.1]
  VOT20_10025 [WRV58161.1]
GH8
  VOT20_00605 (BcsZ) [WRV58818.1]
GH13
  VOT20_06675 (AmyA) [WRV57541.1]
  VOT20_02200 (TreC) [WRV56711.1]
  VOT20_00085 [WRV56332.1]
GH18
  VOT20_13560 [WRV54241.1]
  VOT20_00540 [WRV56412.1]
GH18+CBM12
  VOT20_05735 [WRV57370.1]
GH18+CBM5
  VOT20_18245 [WRV55104.1]
GH20
  VOT20_02220 [WRV56715.1]
  VOT20_05780 [WRV57379.1]
GH23
  VOT20_19155 (MltF) [WRV58770.1]
  VOT20_21345 [WRV55685.1]
  VOT20_03030 (SltY) [WRV56868.1]
  VOT20_10650 [WRV58275.1]
  VOT20_21125 (MltC) [WRV55646.1]
GH23+CBM50+CBM50
  VOT20_04035 (MltD) [WRV57050.1]
GH24
  VOT20_03930 [WRV57036.1]
  VOT20_14910 [WRV54499.1]
  VOT20_08190 [WRV57822.1]
GH31
  VOT20_18910 [WRV55232.1]
GH32
  VOT20_10410 [WRV58231.1]
  VOT20_21300 [WRV58788.1]
GH39
  VOT20_07695 [WRV57728.1]
GH63
  VOT20_09820 (YgjK) [WRV58121.1]
GH73
  VOT20_14635 (FlgJ) [WRV54448.1]
GH77
  VOT20_23220 (MalQ) [WRV56040.1]
GH102
  VOT20_19925 (MltA) [WRV55425.1]
GH103
  VOT20_13695 [WRV58721.1]
  VOT20_17790 (MltB) [WRV55025.1]
GH186
  VOT20_09275 (MdoG) [WRV58023.1]
GHnc
  VOT20_15150 [WRV54543.1]
  VOT20_16465 [WRV54778.1]
  VOT20_24850 [WRV58891.1]
  VOT20_15900 [WRV54679.1]
  VOT20_09480 (MltG) [WRV58062.1]
GT1
  VOT20_03185 [WRV58631.1]
GT2
  VOT20_24230 [WRV56227.1]
  VOT20_04600 [WRV57158.1]
  VOT20_07740 [WRV57737.1]
  VOT20_17805 (PgaC) [WRV55028.1]
  VOT20_09280 (MdoH) [WRV58024.1]
  VOT20_04610 [WRV57160.1]
  VOT20_14280 [WRV54378.1]
  VOT20_00595 (BcsA) [WRV56423.1]
  VOT20_10765 (ArnC) [WRV58296.1]
  VOT20_24190 [WRV56219.1]
  VOT20_13980 [WRV54320.1]
  VOT20_14290 [WRV54380.1]
GT4
  VOT20_24180 [WRV56217.1]
  VOT20_07675 [WRV57724.1]
  VOT20_24215 [WRV56224.1]
  VOT20_14285 [WRV54379.1]
  VOT20_07670 [WRV57723.1]
  VOT20_24210 [WRV56223.1]
  VOT20_07660 [WRV57721.1]
GT5
  VOT20_23300 (GlgA) [WRV56055.1]
GT9
  VOT20_16090 [WRV54712.1]
  VOT20_24170 (RfaF) [WRV56215.1]
  VOT20_24205 (RfaQ) [WRV56222.1]
  VOT20_24195 [WRV56220.1]
  VOT20_24175 (RfaC) [WRV56216.1]
  VOT20_24220 [WRV56225.1]
GT19
  VOT20_19750 (LpxB) [WRV55391.1]
GT20
  VOT20_02510 (fragment) [WRV56769.1]
GT26
  VOT20_00715 (WecG) [WRV56446.1]
GT28
  VOT20_03445 (MurG) [WRV56948.1]
GT30
  VOT20_24225 (WaaA) [WRV56226.1]
GT35
  VOT20_23295 (GlgP) [WRV56054.1]
  VOT20_23225 (MalP) [WRV56041.1]
GT44
  VOT20_11590 (fragment) [WRV58447.1]
GT51
  VOT20_21765 (MtgA) [WRV55763.1]
  VOT20_20845 (MrcB) [WRV55593.1]
  VOT20_23110 (MrcA) [WRV56018.1]
  VOT20_19850 (PbpC) [WRV55410.1]
GT56
  VOT20_00705 [WRV56444.1]
GT73
  VOT20_16100 [WRV54714.1]
GT83
  VOT20_10780 (ArnT) [WRV58298.1]
GT84+GH189+GH94
  VOT20_17220 [WRV54916.1]
GT99+GT2+GTnc
  VOT20_07755 [WRV57740.1]
GT119
  VOT20_05590 (MrdB) [WRV57348.1]
  VOT20_03440 (FtsW) [WRV56947.1]
GT120
  VOT20_00710 (WzyE) [WRV56445.1]
GT121
  VOT20_22080 [WRV55824.1]
  VOT20_24185 [WRV56218.1]
  VOT20_16095 [WRV54713.1]
CE4+GH153
  VOT20_17810 (PgaB) [WRV55029.1]
CE9
  VOT20_05750 (NagA) [WRV57373.1]
CE11
  VOT20_03475 (LpxC) [WRV56954.1]
AA10
  VOT20_18255 [WRV55106.1]
AA10+CBM73
  VOT20_05085 (GbpA) [WRV57251.1]
CBM5
  VOT20_18275 [WRV55110.1]
CBM34+GH13
  VOT20_04725 (MalZ) [WRV57183.1]
CBM48+GH13
  VOT20_23315 (GlgB) [WRV56058.1]
  VOT20_23310 (GlgX) [WRV56057.1]
CBM50
  VOT20_14135 (LysM) [WRV54351.1]
  VOT20_13790 (MepM) [WRV54285.1]
  VOT20_03745 (NlpD) [WRV57006.1]
  VOT20_20285 (ActS) [WRV55492.1]
CBM50+CBM50
  VOT20_01665 (AmiB) [WRV56609.1]